Drug metabolism - other enzymes - Ostrinia nubilalis (European corn borer)
KEGG pathway onu00983
Organism: Ostrinia nubilalis (European corn borer) (Eukaryotes > Animals > Insects > Lepidoptera)
Derived from the reference map by orthology, which does not show that the pathway is active here.
Class: Metabolism > Xenobiotics biodegradation and metabolism

[Reactions]
* 5'-Deoxy-5-fluorocytidine => Doxifluridine (JP19/INN). 5'-Deoxy-5-fluorocytidine + H2O <=> 5'-Deoxy-5-fluorouridine + Ammonia (R08221, EC 3.5.4.5). Catalysed by cytidine deaminase: 135078958.
* Fluorouracil (JP19/USP/INN) => 5,6-Dihydro-5-fluorouracil. 5-FU + NADPH + H+ <=> 5,6-Dihydro-5-fluorouracil + NADP+ (R08226, EC 1.3.1.2). Catalysed by dihydropyrimidine dehydrogenase (NADP+): su(r) (135074683).
* 5,6-Dihydro-5-fluorouracil => alpha-Fluoro-beta-ureidopropionic acid. 5,6-Dihydro-5-fluorouracil + H2O <=> alpha-Fluoro-beta-ureidopropionic acid (R08227, EC 3.5.2.2). Catalysed by dihydropyrimidinase: CRMP (135084082).
* alpha-Fluoro-beta-ureidopropionic acid => alpha-Fluoro-beta-alanine. alpha-Fluoro-beta-ureidopropionic acid + H2O <=> alpha-Fluoro-beta-alanine + CO2 + Ammonia (R08228, EC 3.5.1.6). Catalysed by beta-ureidopropionase: 135079249, 135079251, 135079323.
* Fluorouracil (JP19/USP/INN) <=> 5-Fluorouridine. 5-FU + alpha-D-Ribose 1-phosphate <=> 5-Fluorouridine + Orthophosphate (R08229, EC 2.4.2.3). Catalysed by uridine phosphorylase: 135072540, 135083521.
* 5-Fluorouridine => 5-Fluorouridine monophosphate. 5-Fluorouridine + ATP <=> 5-Fluorouridine monophosphate + ADP (R08232, EC 2.7.1.48). Catalysed by uridine kinase: l(2)k01209 (135077740), Uck (135079712).
* 5-Fluorouridine monophosphate => 5-Fluorouridine diphosphate. ATP + 5-Fluorouridine monophosphate <=> ADP + 5-Fluorouridine diphosphate (R11891, EC 2.7.4.14). Catalysed by UMP-CMP kinase: Dak1 (135080108).
* 5-Fluorouridine diphosphate => 5-Fluorodeoxyuridine diphosphate. 5-Fluorodeoxyuridine diphosphate + Thioredoxin disulfide + H2O <=> 5-Fluorouridine diphosphate + Thioredoxin (R11893, EC 1.17.4.1). Catalysed by ribonucleoside-diphosphate reductase subunit M1: RnrL (135072511); ribonucleoside-diphosphate reductase subunit M2: RnrS (135078273).
* 5-Fluorodeoxyuridine diphosphate => 5-Fluorodeoxyuridine triphosphate. ATP + 5-Fluorodeoxyuridine diphosphate <=> ADP + 5-Fluorodeoxyuridine triphosphate (R11895, EC 2.7.4.6). Catalysed by nucleoside-diphosphate kinase: nmdyn-D7 (135072446), 135072588, awd (135080869).
* 5-Fluorodeoxyuridine triphosphate => 5-Fluorodeoxyuridine monophosphate. 5-Fluorodeoxyuridine triphosphate + H2O <=> 5-Fluorodeoxyuridine monophosphate + Diphosphate (R11896, EC 3.6.1.23). Catalysed by dUTP diphosphatase: dUTPase (135081734).
* 5-Fluorodeoxyuridine monophosphate => 5-Fluorodeoxyuridine diphosphate. ATP + 5-Fluorodeoxyuridine monophosphate <=> ADP + 5-Fluorodeoxyuridine diphosphate (R11892, EC 2.7.4.14). Catalysed by UMP-CMP kinase: Dak1.
* 5-Fluorouridine diphosphate => 5-Fluorouridine triphosphate. ATP + 5-Fluorouridine diphosphate <=> ADP + 5-Fluorouridine triphosphate (R11894, EC 2.7.4.6). Catalysed by nucleoside-diphosphate kinase: nmdyn-D7, 135072588, awd.
* Fluorouracil (JP19/USP/INN) => 5-Fluorouridine monophosphate. 5-FU + 5-Phospho-alpha-D-ribose 1-diphosphate <=> 5-Fluorouridine monophosphate + Diphosphate (R08231, EC 2.4.2.10). Catalysed by uridine monophosphate synthetase: 135074426, 135074430.
* Mercaptopurine (INN) => 6-Thiourate. 6-Mercaptopurine + 2 H2O + 2 Oxygen <=> 6-Thiourate + 2 Hydrogen peroxide (R08235, EC 1.17.3.2). Catalysed by xanthine dehydrogenase/oxidase: Xdh2 (135072578), ry (135072580), 135075971, 135078109, 135078111, 135078132, 135078139, Aox1 (135078171), 135078174, 135078322, Snmp1 (135078334).
* 6-Thioinosine-5'-monophosphate => 6-Thioxanthine 5'-monophosphate. 6-Thioinosine-5'-monophosphate + NAD+ + H2O <=> 6-Thioxanthine 5'-monophosphate + NADH + H+ (R08240, EC 1.1.1.205). Catalysed by IMP dehydrogenase: ras (135073108).
* 6-Thioxanthine 5'-monophosphate => 6-Thioguanosine monophosphate. 6-Thioxanthine 5'-monophosphate + ATP + L-Glutamine + H2O <=> 6-Thioguanosine monophosphate + AMP + Diphosphate + L-Glutamate (R08244, EC 6.3.5.2). Catalysed by GMP synthase (glutamine-hydrolysing): bur (135078726).
* 6-Mercaptopurine ribonucleoside triphosphate => 6-Thioinosine-5'-monophosphate. 6-Mercaptopurine ribonucleoside triphosphate + H2O <=> 6-Thioinosine-5'-monophosphate + Diphosphate (R08243, EC 3.6.1.66). Catalysed by XTP/dITP diphosphohydrolase: 135088348.
* Hepatotoxins => R-S-Glutathione. Hepatotoxins + Glutathione <=> R-S-Glutathione (R11905, EC 2.5.1.18). Catalysed by glutathione S-transferase: 135072041, GSTt1 (135075299), 135075899, GSTd3 (135076774), GSTd2 (135076775), GSTd1 (135076854), gfzf (135076969), 135077622, GSTe6 (135079279), 135079615, 135079800, 135079859, 135081618, 135081619, 135081891, GSTe2 (135083688), GSTo3 (135086028), 135088601, 135088602, 135088603.
* SN-38 => SN38 glucuronide. SN-38 + UDP-glucuronate <=> SN38 glucuronide + UDP (R08259, EC 2.4.1.17). Catalysed by glucuronosyltransferase: 135071709, 135072385, UGT46A2 (135072703), UGT39B1 (135075093), 135075560, 135078058, UGT44A1 (135078067), UGT42A1 (135078069), 135078309, Ugt2 (135080626), UGT47A1 (135080661), 135081610, 135081623, 135081633, 135081634, 135081635, 135081894, 135083206, 135083260, 135083268, 135083269, 135083270, 135083282, 135083299, 135083300, 135083403, 135083420, 135083463, 135083475, 135086087.
* SN38 glucuronide => SN-38. SN38 glucuronide + H2O <=> SN-38 + D-Glucuronate (R08260, EC 3.2.1.31). Catalysed by beta-glucuronidase: 135075229.
